Anaplerotic Reactions in Algoriphagus terrigena DSM 22685
Subsystem of EMBL GEMs Algoriphagus terrigena DSM 22685, a genome-scale metabolic model of Algoriphagus terrigena DSM 22685. It holds 5 reactions and 6 genes.
The model file names no subsystems; reactions are grouped by the subsystem or pathway that their identifiers have in BiGG, VMH, KEGG or MetaCyc, so a group may be only a fragment of its pathway.

1. Malic enzyme (NADP), EC 1.1.1.40
   L-Malate + NADP+ → CO2 + NADPH + Pyruvate  (cytosol)
   Genes: WP_026966997.1

2. Inorganic diphosphatase, EC 3.6.1.1
   H2O + Diphosphate → H+ + 2 Phosphate  (cytosol)
   Genes: WP_026966192.1 or WP_026966751.1 or WP_026969159.1

3. Inorganic triphosphatase, EC 3.6.1.25
   H2O + Inorganic triphosphate → H+ + Phosphate + Diphosphate  (cytosol)
   Genes: WP_026966192.1 or WP_026969159.1

4. Phosphoenolpyruvate carboxylase, EC 4.1.1.31
   CO2 + H2O + Phosphoenolpyruvate → H+ + Oxaloacetate + Phosphate  (cytosol)
   Genes: WP_026965914.1

5. Phosphoenolpyruvate carboxykinase, EC 4.1.1.49
   ATP + Oxaloacetate → ADP + CO2 + Phosphoenolpyruvate  (cytosol)
   Genes: WP_026967107.1